L-kynurenine degradation in Flavobacterium cucumis

Class: Amino-acid degradation. Proteins placed by automatic annotation (unreviewed entries).

Sub-pathway: L-alanine and anthranilate from L-kynurenine
Step 1 of 1: kynureninase (EC 3.7.1.3). Genes: kynU (SAMN05443547_1175, A0A1M7ZVB9)
  L-kynurenine + H2O = anthranilate + L-alanine + H(+) [RHEA:16813]
  3-hydroxy-L-kynurenine + H2O = 3-hydroxyanthranilate + L-alanine + H(+) [RHEA:25143]
